Organism: Corynebacterium phoceense. Proteins placed by automatic annotation (unreviewed entries).

Other members. Genes: efp (EJK80_07630, A0A540R6N9)

Pathway: polypeptide chain elongation (protein biosynthesis) in Corynebacterium phoceense.
